Organism: Segatella maculosa OT 289. Proteins placed by automatic annotation (unreviewed entries).

Sub-pathway: CMP-3-deoxy-D-manno-octulosonate from 3-deoxy-D-manno-octulosonate and CTP
Step 1 of 1: 3-deoxy-manno-octulosonate cytidylyltransferase (EC 2.7.7.38). Genes: kdsB (HMPREF9944_01984, H1HP90)
  3-deoxy-alpha-D-manno-oct-2-ulosonate + CTP = CMP-3-deoxy-beta-D-manno-octulosonate + diphosphate [RHEA:23448]

Pathway: CMP-3-deoxy-D-manno-octulosonate biosynthesis (nucleotide-sugar biosynthesis) in Segatella maculosa OT 289.
